NAD biosynthesis in Jeongeupia USM3

Genome GCF_001808185.1 (Betaproteobacteria); 8 of 9 orthologous groups present.

- NadB, Aspartate oxidase (COG0029; EC 1.4.3.16): BJP62_RS00575 (WP_070525480.1, 526 aa)
  L-aspartate + O2 = iminosuccinate + H2O2
- NadA, Quinolinate synthase (COG0379; EC 2.5.1.72): BJP62_RS07050 (WP_070528269.1, 305 aa)
  iminosuccinate + dihydroxyacetone phosphate = quinolinate + phosphate + 2 H2O + H(+)
- NadC, Nicotinate-nucleotide pyrophosphorylase (COG0157; EC 2.4.2.19): BJP62_RS16490 (WP_070531470.1, 281 aa)
  nicotinate beta-D-ribonucleotide + CO2 + diphosphate = quinolinate + 5-phospho-alpha-D-ribose 1-diphosphate + 2 H(+)
- PncB, Nicotinate phosphoribosyltransferase (COG1488; EC 6.3.4.21): BJP62_RS10230 (WP_070529541.1, 407 aa), BJP62_RS12055 (WP_070529902.1, 461 aa)
  5-phospho-alpha-D-ribose 1-diphosphate + nicotinate + ATP + H2O = nicotinate beta-D-ribonucleotide + ADP + phosphate + diphosphate
- NadD, Nicotinate mononucleotide adenylyltransferase (COG1057; EC 2.7.7.18): BJP62_RS10490 (WP_070529588.1, 211 aa)
  nicotinate beta-D-ribonucleotide + ATP + H(+) = deamido-NAD(+) + diphosphate
- NadE, NAD+ synthase (COG0171; EC 6.3.1.5): BJP62_RS15145 (WP_070530933.1, 541 aa)
  deamido-NAD(+) + NH4(+) + ATP = AMP + diphosphate + NAD(+) + H(+)
- NadR, Nicotinamide mononucleotide adenylyltransferase (COG1056; EC 2.7.7.1): BJP62_RS07045 (WP_070528268.1, 354 aa), BJP62_RS16595 (WP_205700921.1, 403 aa)
  beta-nicotinamide D-ribonucleotide + ATP + H(+) = diphosphate + NAD(+)
- PncC, Nicotinamide mononucleotide deamidase (COG1546; EC 3.5.1.42): BJP62_RS17260 (WP_070531824.1, 166 aa)
  beta-nicotinamide D-ribonucleotide + H2O = nicotinate beta-D-ribonucleotide + NH4(+)
Not found in this genome: NadR3 (COG3172)
